Gut microbiome atlas model msp_0029: Biosynthesis of unsaturated fatty acids
Organism: [Eubacterium] eligens (metagenomic species pangenome msp_0029)
3 reactions.
The model file names no subsystems; reactions are grouped by the subsystem or pathway that their identifiers have in BiGG, VMH, KEGG or MetaCyc, so a group may be only a fragment of its pathway.

1. rxn07573, EC 1.1.1.-
   NADPH + H+ + 3-Oxostearoyl-CoA → NADP + 3-Hydroxystearoyl-CoA  (cytosol)

2. rxn07725, EC 4.2.1.-
   H2O + (2E,6Z,9Z,12Z,15Z,18Z,21Z)-Tetracosahepta-2,6,9,12,15,18,21-enoyl- CoA → (6Z,9Z,12Z,15Z,18Z,21Z)-3-Hydroxytetracosahexa-6,9,12,15,18,21- enoyl-CoA  (cytosol)

3. rxn07741, EC 4.2.1.-
   H2O + (2E,6Z,9Z,12Z,15Z,18Z)-Tetracosahexa-2,6,9,12,15,18-enoyl-CoA → (6Z,9Z,12Z,15Z,18Z)-3-Hydroxytetracosapenta-6,9,12,15,18-enoyl-CoA  (cytosol)